One carbon pool by folate - Aliiroseovarius crassostreae
KEGG pathway acro00670
Organism: Aliiroseovarius crassostreae (Prokaryotes > Bacteria > Alphaproteobacteria > Aliiroseovarius)
Genes are placed on KEGG's reference pathway by orthology. The organism may not use every step.
Class: Metabolism > Metabolism of cofactors and vitamins

## C1-unit interconversion, prokaryotes (module M00140, complete in this genome)
(1) Tetrahydrofolate <=> 5,10-Methylenetetrahydrofolate. 5,10-Methylenetetrahydrofolate + Glycine + H2O <=> Tetrahydrofolate + L-Serine (R00945, EC 2.1.2.1). Catalysed by glycine hydroxymethyltransferase: K3J57_03635.
(2) 5,10-Methylenetetrahydrofolate <=> 5,10-Methenyltetrahydrofolate. 5,10-Methylenetetrahydrofolate + NADP+ <=> 5,10-Methenyltetrahydrofolate + NADPH (R01220, EC 1.5.1.5). Catalysed by methylenetetrahydrofolate dehydrogenase (NADP+) / methenyltetrahydrofolate cyclohydrolase: folD (K3J57_08760), K3J57_08765.
(3) 5,10-Methenyltetrahydrofolate <=> 10-Formyltetrahydrofolate. 5,10-Methenyltetrahydrofolate + H2O <=> 10-Formyltetrahydrofolate + H+ (R01655, EC 3.5.4.9). Catalysed by methylenetetrahydrofolate dehydrogenase (NADP+) / methenyltetrahydrofolate cyclohydrolase: folD, K3J57_08765.
(4) 10-Formyltetrahydrofolate <=> Tetrahydrofolate. Tetrahydrofolate + Formate + ATP <=> ADP + Orthophosphate + 10-Formyltetrahydrofolate (R00943, EC 6.3.4.3). Catalysed by formate--tetrahydrofolate ligase: K3J57_08770.

## Betaine biosynthesis, choline => betaine (module M00555, complete in this genome)
(1) Choline => Betaine aldehyde. Choline + Acceptor <=> Betaine aldehyde + Reduced acceptor (R01025, EC 1.1.99.1). Catalysed by choline dehydrogenase: betA (K3J57_03255).
(2) Betaine aldehyde => Betaine. Betaine aldehyde + NAD+ + H2O <=> Betaine + NADH + 2 H+ (R02565, EC 1.2.1.8). Catalysed by betaine-aldehyde dehydrogenase: betB (K3J57_03250). Alternatively: Betaine aldehyde + NADP+ + H2O <=> Betaine + NADPH + 2 H+ (R02566, EC 1.2.1.8). Catalysed by betaine-aldehyde dehydrogenase: betB.

## Methionine degradation (module M00035, partly present)
(1) L-Methionine => S-Adenosyl-L-methionine. Orthophosphate + Diphosphate + S-Adenosyl-L-methionine <=> ATP + L-Methionine + H2O (R00177, EC 2.5.1.6). Catalysed by S-adenosylmethionine synthetase: metK (K3J57_10955).
(2) S-Adenosyl-L-methionine => S-Adenosyl-L-homocysteine. Reaction R04858. No gene is listed for this step.
(3) S-Adenosyl-L-homocysteine => L-Homocysteine. S-Adenosyl-L-homocysteine + H2O <=> Adenosine + L-Homocysteine (R00192, EC 3.13.2.1). Catalysed by adenosylhomocysteinase: ahcY (K3J57_14360).
(4) L-Serine + L-Homocysteine => L-Cystathionine. Reaction R01290. No gene is listed for this step.

## Further reactions
* N,N-Dimethylglycine => Sarcosine. N,N-Dimethylglycine + Tetrahydrofolate + Electron-transferring flavoprotein <=> Sarcosine + 5,10-Methylenetetrahydrofolate + Reduced electron-transferring flavoprotein (R01565, EC 1.5.8.4). Catalysed by dimethylglycine dehydrogenase: K3J57_02380, K3J57_13150.
* L-Cystathionine => L-Cysteine. L-Cystathionine + H2O <=> L-Cysteine + Ammonia + 2-Oxobutanoate (R01001, EC 4.4.1.1). Catalysed by cystathionine gamma-lyase: K3J57_06130.
* 5-Methyltetrahydrofolate <=> Tetrahydrofolate. 5-Methyltetrahydrofolate + L-Homocysteine <=> Tetrahydrofolate + L-Methionine (R00946, EC 2.1.1.13). Catalysed by 5-methyltetrahydrofolate--homocysteine methyltransferase: K3J57_05690, bmt (K3J57_05975).
* Tetrahydrofolate <=> 5,10-Methylenetetrahydrofolate. [Protein]-S8-aminomethyldihydrolipoyllysine + Tetrahydrofolate <=> Dihydrolipoylprotein + 5,10-Methylenetetrahydrofolate + Ammonia (R04125, EC 2.1.2.10). Catalysed by glycine cleavage system T protein (aminomethyltransferase): gcvT (K3J57_15725).
* 5,10-Methylenetetrahydrofolate <=> Tetrahydrofolate. 5,10-Methylenetetrahydrofolate + dUMP + NADPH + H+ <=> Tetrahydrofolate + dTMP + NADP+ (R06613, EC 2.1.1.148). Catalysed by thymidylate synthase (FAD): thyX (K3J57_04425).
* 5,10-Methylenetetrahydrofolate => 5-Methyltetrahydrofolate. 5-Methyltetrahydrofolate + NAD+ <=> 5,10-Methylenetetrahydrofolate + NADH + H+ (R07168, EC 1.5.1.54). Catalysed by methylenetetrahydrofolate reductase (NADH): metF (K3J57_03985), K3J57_05695.
* 5,10-Methenyltetrahydrofolate => Folinic acid. Folinic acid <=> 5,10-Methenyltetrahydrofolate + H2O (R02300, EC 2.1.2.10). Catalysed by glycine cleavage system T protein (aminomethyltransferase): gcvT.
* Folinic acid => 5,10-Methenyltetrahydrofolate. ATP + Folinic acid + H+ <=> ADP + Orthophosphate + 5,10-Methenyltetrahydrofolate (R02301, EC 6.3.3.2). Catalysed by 5-formyltetrahydrofolate cyclo-ligase: K3J57_01995.
* 5,10-Methenyltetrahydrofolate => Tetrahydrofolate. 5'-Phosphoribosylglycinamide + 5,10-Methenyltetrahydrofolate + H2O <=> 5'-Phosphoribosyl-N-formylglycinamide + Tetrahydrofolate (R04326, EC 2.1.2.2). Catalysed by phosphoribosylglycinamide formyltransferase 1: purN (K3J57_05935).
* 10-Formyltetrahydrofolate <=> Tetrahydrofolate. 10-Formyltetrahydrofolate + 5'-Phosphoribosylglycinamide <=> Tetrahydrofolate + 5'-Phosphoribosyl-N-formylglycinamide (R04325, EC 2.1.2.2). Catalysed by phosphoribosylglycinamide formyltransferase 1: purN.
* 10-Formyltetrahydrofolate <=> Tetrahydrofolate. 10-Formyltetrahydrofolate + 1-(5'-Phosphoribosyl)-5-amino-4-imidazolecarboxamide <=> Tetrahydrofolate + 1-(5'-Phosphoribosyl)-5-formamido-4-imidazolecarboxamide (R04560, EC 2.1.2.3). Catalysed by phosphoribosylaminoimidazolecarboxamide formyltransferase / IMP cyclohydrolase: purH (K3J57_12365).

## Other genes on the map
* gcvP (K3J57_15735): aminomethyl-transferring glycine dehydrogenase [K00281; EC 1.4.4.2]
* lpdA (K3J57_02845): dihydrolipoyl dehydrogenase [K00382; EC 1.8.1.4]
* lpdA (K3J57_07580): dihydrolipoyl dehydrogenase [K00382; EC 1.8.1.4]
* gcvH (K3J57_02420): glycine cleavage system protein GcvH [K02437]
* gcvH (K3J57_15730): glycine cleavage system protein GcvH [K02437]

## Modules complete in this genome
* C1-unit interconversion, prokaryotes (M00140)
* Betaine biosynthesis, choline => betaine (M00555)
* Glycine cleavage system (M00621)
